Receptor: CD2
Organism: Pan troglodytes

Ligands in cell-cell communication lists:
- CD48: listed by ConnectomeDB2025; inferred from the human pair; PMID 12356317, 18287277
- CD58: listed by ConnectomeDB2025; inferred from the human pair; PMID 1377404, 29904386
- CD59: listed by ConnectomeDB2025; inferred from the human pair; PMID 1377404, 1385156